Organism: Mus musculus
Source: Rat Genome Database disease ontology annotations
Evidence codes: ISO sequence orthology

Genes annotated directly (1):
- Nudt15 (nudix hydrolase 15): ISO from OMIM; ISO from ClinVar PMID:22992668

Disease: poor metabolism of thiopurines 2
A poor metabolism of thiopurines that has material basis in variation in the NUDT15 gene on chromosome 13q14.
Identifier: DOID:0060996
Synonyms: NUDT15-RELATED CONDITION; THPM2
Parent terms: is a autosomal dominant disease; is a poor metabolism of thiopurines
